Organism: Pleionea HL-JVS1, genome GCF_031198435.1 (Gammaproteobacteria); 11 of 12 orthologous groups of one pathway present.

- MetL1, Aspartate kinase (COG0527; EC 2.7.2.4): Q9312_RS00625 (WP_309202592.1, 870 aa), Q9312_RS10005 (WP_309200699.1, 460 aa), Q9312_RS10760 (WP_309200848.1, 809 aa), Q9312_RS16900 (WP_309202032.1, 824 aa)
- Asd, Aspartate-semialdehyde dehydrogenase (COG0136; EC 1.2.1.11): Q9312_RS01960 (WP_309202842.1, 341 aa)
- DapA, 4-hydroxy-tetrahydrodipicolinate synthase (COG0329; EC 4.3.3.7): Q9312_RS00600 (WP_309202587.1, 296 aa)
- DapB, 4-hydroxy-tetrahydrodipicolinate reductase (COG0289; EC 1.17.1.8): Q9312_RS14080 (WP_309201500.1, 274 aa)
- DapD, Tetrahydrodipicolinate N-succinyltransferase (COG2171; EC 2.3.1.117): Q9312_RS17205 (WP_309202092.1, 274 aa)
- AbgB, N-acetyldiaminopimelate deacetylase (COG1473; EC 3.5.1.47): Q9312_RS13720 (WP_309204509.1, 398 aa)
- DapF, Diaminopimelate epimerase (COG0253; EC 5.1.1.7): Q9312_RS13015 (WP_309204507.1, 274 aa)
- LysA, Diaminopimelate decarboxylase (COG0019; EC 4.1.1.20): Q9312_RS00625 (WP_309202592.1, 870 aa), Q9312_RS14460 (WP_309201566.1, 414 aa)
- ARO8, 2-aminoadipate aminotransferase (COG1167; EC 2.6.1.39): Q9312_RS11590 (WP_309201013.1, 487 aa)
- LysX, LysW-2-aminoadipate ligase (COG0189; EC 6.3.2.43): Q9312_RS02210 (WP_309202902.1, 302 aa), Q9312_RS09440 (WP_309204359.1, 374 aa), Q9312_RS09575 (WP_309204392.1, 301 aa), Q9312_RS11720 (WP_309201038.1, 317 aa), Q9312_RS16540 (WP_309201975.1, 479 aa)
- Saccharopine reductase, EC 1.5.1.10 (COG1748): Q9312_RS00640 (WP_309202595.1, 433 aa), Q9312_RS03690 (WP_309203208.1, 383 aa), Q9312_RS04210 (WP_309203318.1, 396 aa)
Not found in this genome: Lys2b (COG3320)

Pathway or system: Lysine biosynthesis.
